# Rpl37a-ps12
Organism: Rattus norvegicus (translated from human by orthology)
Evidence: text mining, prediction, high-throughput screens or automatic expansion of pathway diagrams; not curated as such by hand
Identifier: D4A7B1

Text-mined or predicted regulation:
Transcription factors without a cited paper, each regulates transcription of Rpl37a-ps12: A0A8I5ZMQ8, E2f4, Ets1, Fos, Foxa1, Gata2, Gata3, Hnf4a, Mitf, Spi1, Tfap2c, Tp53 [PAZAR, DoRothEA confidence D]; A6HJ62, Atf2, Hhex, Pax6, Smad5 [ReMap, DoRothEA confidence D]; Esr1 [JASPAR, PAZAR, DoRothEA confidence C]; Taf1, Tbp [ENCODE-proximal]